Organism: Ostreococcus lucimarinus
Source: MapMan bin assignment (Mercator4 X4, Ensembl Plants 39)

Genes assigned to this bin (2):
- OSTLU_13359 (predicted protein)
- OSTLU_10461 (predicted protein)

MapMan bin: Cellular respiration > oxidative phosphorylation > cytochrome c > CCHL cytochrome c maturation system (system III) > Cchl cytochrome c synthetase component
Identifier: 2.4.4.3.1
Parent bin: Cellular respiration > oxidative phosphorylation > cytochrome c > CCHL cytochrome c maturation system (system III)
